Organism: Tripterygium wilfordii
Source: MapMan bin assignment (PLAZA 5.0)

Genes assigned to this bin (2):
- TWI12G1038
- TWI18G0852

MapMan bin: Vesicle trafficking > post-Golgi trafficking > vesicle tethering > Golgin-mediated tethering > golgin (GC5/TMF)
Identifier: 22.3.4.10.6
Parent bin: Vesicle trafficking > post-Golgi trafficking > vesicle tethering > Golgin-mediated tethering
